C5-Branched dibasic acid metabolism - Ideonella dechloratans
KEGG pathway idc00660
Organism: Ideonella dechloratans (Prokaryotes > Bacteria > Betaproteobacteria > Ideonella)
Projected from a reference pathway through KEGG orthologs, so not all of it need apply to this organism.
Class: Metabolism > Carbohydrate metabolism

## Isoleucine biosynthesis, pyruvate => 2-oxobutanoate (module M00535, partly present)
1. Pyruvate => (R)-2-Methylmalate. Reaction R07399. No gene is listed for this step.
2. (R)-2-Methylmalate <=> 2-Methylmaleate. (R)-2-Methylmalate <=> 2-Methylmaleate + H2O (R03896, EC 4.2.1.35). Catalysed by 3-isopropylmalate/(R)-2-methylmalate dehydratase large subunit: leuC (LRM40_08025); 3-isopropylmalate/(R)-2-methylmalate dehydratase small subunit: leuD (LRM40_08035).
3. 2-Methylmaleate <=> D-erythro-3-Methylmalate. 2-Methylmaleate + H2O <=> D-erythro-3-Methylmalate (R03898, EC 4.2.1.35). Catalysed by 3-isopropylmalate/(R)-2-methylmalate dehydratase large subunit: leuC; 3-isopropylmalate/(R)-2-methylmalate dehydratase small subunit: leuD.
4. D-erythro-3-Methylmalate <=> 2-Oxobutanoate. 2-Oxobutanoate + CO2 + NADH + H+ <=> D-erythro-3-Methylmalate + NAD+ (R00994, EC 1.1.1.85). Catalysed by 3-isopropylmalate dehydrogenase: leuB (LRM40_08040).

## Further reactions
  Pyruvate => (S)-2-Acetolactate. (S)-2-Acetolactate + CO2 <=> 2 Pyruvate (R00226, EC 2.2.1.6). Catalysed by acetolactate synthase I/II/III large subunit: LRM40_00085, LRM40_11315, LRM40_13140; acetolactate synthase I/III small subunit: ilvN (LRM40_11310).
  Itaconate <=> Itaconyl-CoA. ATP + Itaconate + CoA <=> ADP + Orthophosphate + Itaconyl-CoA (R02404, EC 6.2.1.5). Catalysed by succinyl-CoA synthetase alpha subunit: sucD (LRM40_16860); succinyl-CoA synthetase beta subunit: sucC (LRM40_16855).
